Toll Like Receptor TLR1:TLR2 Cascade

Organism: Mus musculus
Source: Reactome R-MMU-168179; GO: toll-like receptor TLR1:TLR2 signaling pathway (GO:0038123)

Inferred computationally, by protein orthology, from the curated human pathway; names of forms and residue numbers follow that pathway's proteins.

PMID: 12975352

Parent pathway: Toll Like Receptor 2 (TLR2) Cascade
Sub-pathways:
- MyD88:MAL(TIRAP) cascade initiated on plasma membrane

Members (sub-pathways included) (84): Ager, Alpk1, App, Atf1, Atf2, Casp8, Chuk, Creb1, Cul1, Dusp3, Dusp4, Dusp6, Dusp7, Ecsit, Fbxw11, Fos, Hmgb1, Ikbkb, Ikbkg, Irak1, Irak2, Jun, Lrrc14, Map2k3, Map2k4, Map2k6, Map2k7, Map3k1, Map3k7, Map3k8, Mapk1, Mapk10, Mapk11, Mapk14, Mapk3, Mapk7, Mapk8, Mapk9, Mapkapk2, Mapkapk3, N4bp1, Nfkb1, Nfkb2, Nfkbia, Nfkbib, Nkiras1, Nkiras2, Nlrc5, Nlrx1, Nod1, Nod2, Peli1, Peli2, Peli3, Ppp2ca, Ppp2cb, Ppp2r1a, Ppp2r1b, Ppp2r5d, Rela, Ripk2, Rps27a, Rps6ka1, Rps6ka2, Rps6ka3, Rps6ka5, S100b, Skp1, Tab1, Tab2, Tab3, Tifa, Tirap, Tnip2, Traf2, Traf6, Uba52, Ubb, Ubc, Ube2n, Ube2v1, Usp14, Usp18, Vrk3